Glyoxylate and dicarboxylate metabolism in Brevundimonas huaxiensis
Subsystem of 2725493.3 (emmamglass/ProbioticsAndWomensHealth), a genome-scale metabolic model of Brevundimonas huaxiensis. It holds 10 reactions and 22 genes.
The model file names no subsystems; reactions are grouped by the subsystem or pathway that their identifiers have in BiGG, VMH, KEGG or MetaCyc, so a group may be only a fragment of its pathway.
Gene identifiers with a prefix, such as brg:A4249_02220, appear to be sequence matches in KEGG and can belong to other species.

reaction | equation | compartment | EC | gene rule | PMID
rxn30763_c: (3R)-3-Hydroxybutanoyl-CoA hydro-lyase | (R)-3-Hydroxybutanoyl-CoA <-> Crotonyl-CoA + H2O | cytosol | 4.2.1.55 | brg:A4249_02220 | -
rxn19763_c: Aminomethyltransferase | Glycine + Tetrahydrofolate + NAD <-> 5-10-Methylenetetrahydrofolate + NADH + CO2 + NH3 | cytosol | 1.4.4.2, 1.8.1.4, 2.1.2.10 | brev:E7T10_10115 or mmas:MYMAC_006077 or bvc:CEP68_07945 or brg:A4249_12120 or kol:Kole_1390 or bvc:CEP68_13290 or brev:E7T10_06465 or brg:A4249_09340 or brg:A4249_09345 | -
rxn16825_c: (2S)-ethylmalonyl-CoA epimerase | Ethylmalonyl-CoA <-> (2R)-ethylmalonyl-CoA | cytosol | 5.1.99.1 | thep:DYI95_008590 or brg:A4249_02495 | -
rxn18964_c: 2-Keto-4-Hydroxyglutaric Aldolase | 4-Hydroxy-2-oxoglutarate <-> Pyruvate + Glyoxalate | cytosol | 4.1.3.16, 4.1.3.42 | brg:A4249_10780 | -
rxn34300_c: Glycolate dehydrogenase (NAD) | NAD + Glycolate <-> NADH + Glyoxalate + H+ | cytosol | 1.1.1.26, 1.1.1.29, 1.1.99.14 | bvc:CEP68_06515 | -
rxn38159_c: ICL | D-threo-Isocitric acid <-> Succinate + Glyoxalate | cytosol | 4.1.3.1 | brg:A4249_02595 | -
rxn35247_c: Phosphoglycolate Phosphatase, Glyoxysomal | 2-Phosphoglycolate + H2O -> Phosphate + Glycolate | cytosol | 3.1.3.18 | bme:BMEII0327 or bvc:CEP68_14940 | -
rxn31381_c: CAT | 2 H2O2 -> 2 H2O + O2 | cytosol | 1.11.1.21, 1.11.1.6 | actw:F7P10_37725 or brev:E7T10_05890 or sauo:BV401_39280 | -
rxn01453_c: (R)-3-Hydroxybutanoyl-CoA:NADP+ oxidoreductase | (R)-3-Hydroxybutanoyl-CoA + NADP <-> NADPH + H+ + Acetoacetyl-CoA | cytosol | 1.1.1.36 | bvc:CEP68_11710 | -
rxn33328_c: Nad+ Oxidoreductase | NAD + Formate -> NADH + CO2 | cytosol | 1.17.1.9, 1.2.1.2 | bpt:Bpet3683 | -